Organism: Modestobacter caceresii. Proteins placed by automatic annotation (unreviewed entries).

Sub-pathway: L-alanine and anthranilate from L-kynurenine
Step 1 of 1: kynureninase (EC 3.7.1.3). Genes: kynU (IN07_18580, A0A098Y310)
  L-kynurenine + H2O = anthranilate + L-alanine + H(+) [RHEA:16813]
  3-hydroxy-L-kynurenine + H2O = 3-hydroxyanthranilate + L-alanine + H(+) [RHEA:25143]

Pathway: L-kynurenine degradation (amino-acid degradation) in Modestobacter caceresii.
